# Protein biosynthesis > translation initiation > Pre-Initiation Complex (PIC) module > eIF2 Met-tRNA binding factor activity > eIF2-alpha kinase co-activator (ILITHYIA/GCN1)

Organism: Capsicum annuum
Source: MapMan bin assignment (PLAZA 5.0)

Genes assigned to this bin (1):
- CAN.G131.15

Identifier: 17.4.1.2.6
Parent bin: Protein biosynthesis > translation initiation > Pre-Initiation Complex (PIC) module > eIF2 Met-tRNA binding factor activity
